Organism: Mus musculus

Inferred computationally, by protein orthology, from the curated human pathway; names of forms and residue numbers follow that pathway's proteins.

Steps (the source gives no order):

1. UCP1 imports a proton
H+ [mitochondrial intermembrane space] => H+ [mitochondrial matrix]
Enzyme or catalyst: UCP1 dimer [mitochondrial inner membrane], proton transmembrane transporter activity
Activated by: PE [mitochondrial inner membrane] | LCFA(-) [mitochondrial inner membrane]
Inhibitors (-): Purine nucleotide [cytosol]
Where:
  UCP1 dimer = complex of 2 Ucp1
  PE = phosphatidylethanolamine zwitterion
  Purine nucleotide = any of ATP, ADP, GDP, GTP
  LCFA(-) = long-chain fatty acid anion
Evidence (PubMed): 35269549, 24196960, 12372827, 36827367, 28781081, 34758268, 11780125, 37336486
Follows, from another pathway: NADH enters the respiratory chain at Complex I; Electron transfer from ubiquinol to cytochrome c of complex III; Electron transfer from reduced cytochrome c to molecular oxygen

2. AAC1 imports a proton
H+ [mitochondrial intermembrane space] => H+ [mitochondrial matrix]
Enzyme or catalyst: AAC1 (Slc25a4) [mitochondrial inner membrane], proton transmembrane transporter activity
Activated by: LCFA(-) [mitochondrial inner membrane]
Inhibitors (-): ADP [cytosol]
Evidence (PubMed): 37762012, 31341297, 34758268, 37449547
Follows, from another pathway: NADH enters the respiratory chain at Complex I; Electron transfer from ubiquinol to cytochrome c of complex III; Electron transfer from reduced cytochrome c to molecular oxygen

Members (sub-pathways included) (7): Pm20d1, Slc25a14, Slc25a27, Slc25a4, Ucp1, Ucp2, Ucp3

These steps make up the pathway: Mitochondrial Uncoupling
Reactome R-MMU-166187; GO: adaptive thermogenesis (GO:1990845)

Parent pathway: Aerobic respiration and respiratory electron transport
Child pathways:
- Oleoyl-phe metabolism
- The fatty acid cycling model

Evidence (PubMed): 21068725, 16098826, 16005426, 27374330, 34758268, 15886331, 16604074, 19076430, 15111103, 22524567, 14715917, 15738989, 14603310